Organism: Nostoc minutum NIES-26. Proteins placed by automatic annotation (unreviewed entries).

Sub-pathway: L-ectoine from L-aspartate 4-semialdehyde
Step 1 of 3: diaminobutyrate--2-oxoglutarate transaminase (EC 2.6.1.76). Genes: A6770_35200 (A0A367S0I1)
  L-2,4-diaminobutanoate + 2-oxoglutarate = L-aspartate 4-semialdehyde + L-glutamate [RHEA:11160]

Pathway: ectoine biosynthesis (amine and polyamine biosynthesis) in Nostoc minutum NIES-26.
